Amino acid metabolism > glutamate group amino acid biosynthesis > glutamate-derived amino acids > proline > main pathway
Cucumis sativus, MapMan bin assignment (MapMan store resource 536)

Identifier: 4.1.1.4.1
Parent bin: Amino acid metabolism > glutamate group amino acid biosynthesis > glutamate-derived amino acids > proline
Child terms with annotated genes: Amino acid metabolism > glutamate group amino acid biosynthesis > glutamate-derived amino acids > proline > main pathway > pyrroline-5-carboxylate synthetase (2); Amino acid metabolism > glutamate group amino acid biosynthesis > glutamate-derived amino acids > proline > main pathway > pyrroline-5-carboxylate reductase (1)

Amino acid metabolism > glutamate group amino acid biosynthesis > glutamate-derived amino acids > proline > main pathway > pyrroline-5-carboxylate synthetase (2):
csav3_3g034580, csav3_6g001400

Amino acid metabolism > glutamate group amino acid biosynthesis > glutamate-derived amino acids > proline > main pathway > pyrroline-5-carboxylate reductase (1):
csav3_4g027860
